L-serine biosynthesis in Oceanispirochaeta crateris

Class: Amino-acid biosynthesis. Proteins placed by automatic annotation (unreviewed entries).

Sub-pathway: L-serine from 3-phospho-D-glycerate
Step 1 of 3: phosphoglycerate dehydrogenase (EC 1.1.1.95); 2-oxoglutarate reductase (EC 1.1.1.399). Genes: EXM22_02370 (A0A5C1QFJ1), EXM22_14935 (A0A5C1QNG4)
  (2R)-3-phosphoglycerate + NAD(+) = 3-phosphooxypyruvate + NADH + H(+) [RHEA:12641]
  (R)-2-hydroxyglutarate + NAD(+) = 2-oxoglutarate + NADH + H(+) [RHEA:49612]
Step 2 of 3: phosphoserine transaminase (EC 2.6.1.52). Genes: serC (EXM22_04920, A0A5C1QMH7)
  O-phospho-L-serine + 2-oxoglutarate = 3-phosphooxypyruvate + L-glutamate [RHEA:14329]
  4-(phosphooxy)-L-threonine + 2-oxoglutarate = (R)-3-hydroxy-2-oxo-4-phosphooxybutanoate + L-glutamate [RHEA:16573]
